A KEGG organism pathway
Organism: Leptotrichia shahii (Prokaryotes > Bacteria > Fusobacteriota > Leptotrichia)
Derived from the reference map by orthology, which does not show that the pathway is active here.

Reactions
- L-Selenocysteine => L-Alanine + Hydrogen selenide. L-Selenocysteine + Reduced acceptor <=> Hydrogen selenide + L-Alanine + Acceptor (R03599, EC 4.4.1.16). Catalysed by cysteine desulfurase / selenocysteine lyase: JCM16776_0359.
- Selenate => Adenylyl selenate. ATP + Selenate <=> Diphosphate + Adenylyl selenate (R04929, EC 2.7.7.4). Catalysed by sulfate adenylyltransferase subunit 1: JCM16776_1591; sulfate adenylyltransferase subunit 2: JCM16776_1592.
- L-Selenocystathionine => Selenohomocysteine. L-Selenocystathionine + H2O <=> Selenohomocysteine + Ammonia + Pyruvate (R04941, EC 4.4.1.13). Catalysed by cysteine-S-conjugate beta-lyase: JCM16776_1271; cysteine-S-conjugate beta-lyase: JCM16776_0414, JCM16776_1625.
- Selenohomocysteine => L-Selenomethionine. Selenohomocysteine + 5-Methyltetrahydropteroyltri-L-glutamate <=> L-Selenomethionine + Tetrahydropteroyltri-L-glutamate (R09365, EC 2.1.1.13, 2.1.1.14). Catalysed by 5-methyltetrahydrofolate--homocysteine methyltransferase: JCM16776_0951; 5-methyltetrahydropteroyltriglutamate--homocysteine methyltransferase: JCM16776_1440.
- L-Selenomethionine => Selenomethionyl-tRNA(Met). ATP + L-Selenomethionine + tRNA(Met) <=> AMP + Diphosphate + Selenomethionyl-tRNA(Met) (R04773, EC 6.1.1.10). Catalysed by methionyl-tRNA synthetase: JCM16776_0654.
- Selenite => Hydrogen selenide. Hydrogen selenide + 3 NADP+ + 3 H2O <=> Selenite + 3 NADPH + 5 H+ (R03596, EC 1.8.1.9). Catalysed by thioredoxin reductase (NADPH): JCM16776_0366.
- Methylselenic acid => Methaneselenol. 2 NADPH + 2 H+ + Methylselenic acid <=> 2 NADP+ + 2 H2O + Methaneselenol (R09372, EC 1.8.1.9). Catalysed by thioredoxin reductase (NADPH): JCM16776_0366.

The pathway described above: Selenocompound metabolism - Leptotrichia shahii
KEGG pathway lsz00450
Class: Metabolism > Metabolism of other amino acids
